# DNA damage response > DNA repair mechanisms > mismatch repair (MMR) > MSH2-x mismatch repair heterodimers > MSH6 component

Organism: Ostreococcus lucimarinus
Source: MapMan bin assignment (Mercator4 X4, Ensembl Plants 39)

Genes assigned to this bin (1):
- OSTLU_40782 (hypothetical protein)

Identifier: 14.5.4.1.3
Parent bin: DNA damage response > DNA repair mechanisms > mismatch repair (MMR) > MSH2-x mismatch repair heterodimers
